Pantothenate and CoA biosynthesis - Mycobacterium leprae TN
KEGG pathway mle00770
Organism: Mycobacterium leprae TN (Prokaryotes > Bacteria > Actinomycetota > Mycobacterium)
Derived from the reference map by orthology, which does not show that the pathway is active here.
Class: Metabolism > Metabolism of cofactors and vitamins

[Coenzyme A biosynthesis, pantothenate => CoA (module M00120, complete in this genome)]
1. Pantothenate => D-4'-Phosphopantothenate. ATP + Pantothenate <=> ADP + D-4'-Phosphopantothenate (R03018, EC 2.7.1.33). Catalysed by type I pantothenate kinase: coaA (ML1954); type III pantothenate kinase: ML0232.
2. D-4'-Phosphopantothenate => (R)-4'-Phosphopantothenoyl-L-cysteine. CTP + D-4'-Phosphopantothenate + L-Cysteine <=> CMP + Diphosphate + (R)-4'-Phosphopantothenoyl-L-cysteine (R04231, EC 6.3.2.5). Catalysed by phosphopantothenoylcysteine decarboxylase / phosphopantothenate---cysteine ligase: dfp (ML0543).
3. (R)-4'-Phosphopantothenoyl-L-cysteine => Pantetheine 4'-phosphate. (R)-4'-Phosphopantothenoyl-L-cysteine <=> Pantetheine 4'-phosphate + CO2 (R03269, EC 4.1.1.36). Catalysed by phosphopantothenoylcysteine decarboxylase / phosphopantothenate---cysteine ligase: dfp.
4. Pantetheine 4'-phosphate <=> Dephospho-CoA. ATP + Pantetheine 4'-phosphate <=> Diphosphate + Dephospho-CoA (R03035, EC 2.7.7.3). Catalysed by pantetheine-phosphate adenylyltransferase: coaD (ML1663).
5. Dephospho-CoA => CoA. ATP + Dephospho-CoA <=> ADP + CoA (R00130, EC 2.7.1.24). Catalysed by dephospho-CoA kinase: ML1383.

[Pantothenate biosynthesis, valine/L-aspartate => pantothenate (module M00119, partly present)]
1. L-Valine <=> 3-Methyl-2-oxobutanoic acid. L-Valine + 2-Oxoglutarate <=> 3-Methyl-2-oxobutanoic acid + L-Glutamate (R01214, EC 2.6.1.42). Catalysed by branched-chain amino acid aminotransferase: ilvE (ML0866).
2. 3-Methyl-2-oxobutanoic acid => 2-Dehydropantoate. 5,10-Methylenetetrahydrofolate + 3-Methyl-2-oxobutanoic acid + H2O <=> Tetrahydrofolate + 2-Dehydropantoate (R01226, EC 2.1.2.11). Catalysed by 3-methyl-2-oxobutanoate hydroxymethyltransferase: panB (ML1635).
3. 2-Dehydropantoate <=> (R)-Pantoate. Reaction R02472. No gene is listed for this step.
4. New starting compound: L-Aspartate => beta-Alanine. L-Aspartate <=> beta-Alanine + CO2 (R00489, EC 4.1.1.11). Catalysed by aspartate 1-decarboxylase: panD (ML0231).
5. (R)-Pantoate + beta-Alanine => Pantothenate. ATP + (R)-Pantoate + beta-Alanine <=> AMP + Diphosphate + Pantothenate (R02473, EC 6.3.2.1). Catalysed by pantoate--beta-alanine ligase: panC (ML0230).

[Further reactions]
- 3-Aminopropanal => beta-Alanine. 3-Aminopropanal + NAD+ + H2O <=> beta-Alanine + NADH + H+ (R00904, EC 1.2.1.3). Catalysed by aldehyde dehydrogenase (NAD+): ML2639.
- CoA + Apo-[acyl-carrier protein] => Acyl-carrier protein + Adenosine 3',5'-bisphosphate. CoA + Apo-[acyl-carrier protein] <=> Adenosine 3',5'-bisphosphate + Acyl-carrier protein (R01625, EC 2.7.8.7). Catalysed by holo-[acyl-carrier protein] synthase: acpS (ML1192).
- Pyruvate => (S)-2-Acetolactate. (S)-2-Acetolactate + CO2 <=> 2 Pyruvate (R00226, EC 2.2.1.6). Catalysed by acetolactate synthase I/II/III large subunit: ilvX (ML0354), ilvB (ML1696); acetolactate synthase I/III small subunit: ilvN (ML1695).
- (S)-2-Acetolactate => (R)-2,3-Dihydroxy-3-methylbutanoate. (R)-2,3-Dihydroxy-3-methylbutanoate + NADP+ <=> (S)-2-Acetolactate + NADPH + H+ (R04439, EC 1.1.1.86). Catalysed by ketol-acid reductoisomerase: ilvC (ML1694).
- (R)-2,3-Dihydroxy-3-methylbutanoate => 3-Methyl-2-oxobutanoic acid. (R)-2,3-Dihydroxy-3-methylbutanoate <=> 3-Methyl-2-oxobutanoic acid + H2O (R04441, EC 4.2.1.9). Catalysed by dihydroxy-acid dehydratase: ilvD (ML2608).
- Pantetheine => Pantetheine 4'-phosphate. ATP + Pantetheine <=> ADP + Pantetheine 4'-phosphate (R02971, EC 2.7.1.33). Catalysed by type I pantothenate kinase: coaA; type III pantothenate kinase: ML0232.
- N-((R)-Pantothenoyl)-L-cysteine => (R)-4'-Phosphopantothenoyl-L-cysteine. ATP + N-((R)-Pantothenoyl)-L-cysteine <=> ADP + (R)-4'-Phosphopantothenoyl-L-cysteine (R04391, EC 2.7.1.33). Catalysed by type I pantothenate kinase: coaA; type III pantothenate kinase: ML0232.

[Compounds on the reference map, across all species]
CoA; Pyruvate; L-Aspartate; Adenosine 3',5'-bisphosphate; L-Cysteine; beta-Alanine; Uracil; 3-Methyl-2-oxobutanoic acid; L-Valine; Acyl-carrier protein; 5,6-Dihydrouracil; (R)-Pantoate; Spermine; Pantetheine; Pantothenate; Dephospho-CoA; 2-Dehydropantoate; (R)-4-Dehydropantoate; (R)-3,3-Dimethylmalate; Pantetheine 4'-phosphate; 3-Ureidopropionate; D-4'-Phosphopantothenate; Apo-[acyl-carrier protein]; N-((R)-Pantothenoyl)-L-cysteine; (R)-2,3-Dihydroxy-3-methylbutanoate; (R)-4'-Phosphopantothenoyl-L-cysteine; 3-Aminopropanal; Pantothenol; (S)-2-Acetolactate; (R)-4-Phosphopantoate

[Modules complete in this genome]
- Valine/isoleucine biosynthesis, pyruvate => valine / 2-oxobutanoate => isoleucine (M00019)
- Coenzyme A biosynthesis, pantothenate => CoA (M00120)

[Related pathways]
- Glycolysis / Gluconeogenesis; Pyrimidine metabolism; Alanine, aspartate and glutamate metabolism; Cysteine and methionine metabolism; Arginine and proline metabolism; beta-Alanine metabolism; Propanoate metabolism
